DUMP biosynthesis in Marinobacter antarcticus

Class: Pyrimidine metabolism. Proteins placed by automatic annotation (unreviewed entries).

Sub-pathway: dUMP from dCTP (dUTP route)
Step 1 of 2: dCTP deaminase (EC 3.5.4.13). Genes: dcd (SAMN05216369_2356, A0A1M6TQS3)
  dCTP + H2O + H(+) = dUTP + NH4(+) [RHEA:22680]
Step 2 of 2: dUTP diphosphatase (EC 3.6.1.23). Genes: dut (SAMN05216369_0930, A0A1M6QI67)
  dUTP + H2O = dUMP + diphosphate + H(+) [RHEA:10248]
